Trehalose biosynthesis in Candidatus Erwinia dacicola

Class: Glycan biosynthesis. Proteins placed by automatic annotation (unreviewed entries).

Member: alpha,alpha-trehalose-phosphate synthase (UDP-forming) (EC 2.4.1.15). Genes: otsA (ACZ87_02557, A0A1E7Z0T6)
  D-glucose 6-phosphate + UDP-alpha-D-glucose = alpha,alpha-trehalose 6-phosphate + UDP + H(+) [RHEA:18889]
Member: trehalose-phosphatase (EC 3.1.3.12). Genes: otsB (ACZ87_02558, A0A1E7Z1B2)
  alpha,alpha-trehalose 6-phosphate + H2O = alpha,alpha-trehalose + phosphate [RHEA:23420]
